AGORA2 Clostridium cochlearium NCTC13027: Valine, leucine, and isoleucine metabolism
Organism: Clostridium cochlearium NCTC13027
8 reactions and 6 genes.

1. acyl-CoA dehydrogenase (Isobutiryl-CoA) (ACOADH2), EC 1.3.8.1
   2 isobutyryl-CoA(4-) + O2 => 2 2-Methylprop-2-enoyl-CoA + 2 Water  (cytosol)
   Genes: CKV72_RS10320 or CKV72_RS08935 or CKV72_RS06010 or CKV72_RS08920

2. Isoleucine Transaminase (ILETA), EC 2.6.1.42
   2-Oxoglutarate + L-isoleucine <=> 3-methyl-2-oxopentanoate + L-glutamate  (cytosol)
   Genes: CKV72_RS07375

3. 2-oxoisovalerate dehydrogenase (acylating; 3-methyl-2-oxopentanoate) (OIVD3), EC 1.2.1.25
   3-methyl-2-oxopentanoate + Coenzyme A + Nicotinamide adenine dinucleotide => 2-methylbutanoyl-CoA(4-) + Carbon dioxide + Nicotinamide adenine dinucleotide - reduced  (cytosol)

4. (S)-2-methylbutanoyl-CoA:oxygen 2,3-oxidoreductase (ACOAD20), EC 1.3.8.1
   2 2-methylbutanoyl-CoA(4-) + O2 => 2 2-methylcrotonoyl-CoA(4-) + 2 Water  (cytosol)
   Genes: CKV72_RS08920 or CKV72_RS06010 or CKV72_RS10320 or CKV72_RS08935

5. Leucine Transaminase (LEUTA), EC 2.6.1.42, 2.6.1.6, 2.6.1.67
   2-Oxoglutarate + L-leucine <=> 4-methyl-2-oxopentanoate + L-glutamate  (cytosol)
   Genes: CKV72_RS07375

6. 2-oxoisovalerate dehydrogenase (acylating; 4-methyl-2-oxopentaoate) (OIVD1r), EC 1.2.1.25
   4-methyl-2-oxopentanoate + Coenzyme A + Nicotinamide adenine dinucleotide <=> Carbon dioxide + Isovaleryl-CoA + Nicotinamide adenine dinucleotide - reduced  (cytosol)

7. Valine Transaminase (VALTA), EC 2.6.1.42, 2.6.1.6
   2-Oxoglutarate + L-valine <=> 3-methyl-2-oxobutanoate + L-glutamate  (cytosol)
   Genes: CKV72_RS07375

8. methylmalonate-semialdehyde dehydrogenase (propanol) (MMSAD2), EC 1.2.1.27
   Coenzyme A + Nicotinamide adenine dinucleotide + Propanal => proton + Nicotinamide adenine dinucleotide - reduced + Propanoyl-CoA  (cytosol)
   Genes: CKV72_RS03810

Genes: CKV72_RS08920, CKV72_RS06010, CKV72_RS10320, CKV72_RS08935, CKV72_RS07375, CKV72_RS03810